# Chloroalkane and chloroalkene degradation - Aurantivibrio plasticivorans 4NK60-0013
KEGG pathway aplv00625
Organism: Aurantivibrio plasticivorans 4NK60-0013 (Prokaryotes > Bacteria > other Gammaproteobacteria > Cellvibrionales)
The steps and any description are KEGG's general ones. This genome's genes are matched to them by orthology.
Only part of this genome's gene assignments is listed here.
Class: Metabolism > Xenobiotics biodegradation and metabolism

## Reactions
- Acetylene => Ethylene. Acetylene + Reduced ferredoxin + 2 H+ + ATP + H2O <=> Ethylene + Oxidized ferredoxin + ADP + Orthophosphate (R05496, EC 1.18.6.1). Catalysed by nitrogenase molybdenum-iron protein alpha chain: nifD (NBRC116180_32120); nitrogenase iron protein NifH: nifH (NBRC116180_32130).
